Vancomycin resistance - Magnetococcus marinus
KEGG pathway mgm01502
Organism: Magnetococcus marinus (Prokaryotes > Bacteria > other Pseudomonadota > Magnetococcus)
Genes are placed on KEGG's reference pathway by orthology. The organism may not use every step.
Class: Human Diseases > Drug resistance: antimicrobial

Vancomycin (VCM) is a glycopeptide antibiotic agent that inhibits the synthesis of peptidolgycan in the production of bacterial cell walls. It is active in most Gram-positive bacteria and acts by binding to the D-Ala-D-Ala C-terminus of pentapeptide, thus blocking the addition of subunits to the peptidoglycan backbone. The resistance to VCM was first described among enterococci in the late 1980s in Europe. Subsequently, vancomycin-resistant enteococci (VRE) have been observed in many countries. The genes encoding resistance are carried on plasmids that can tranfer themselves from cell to cell and on tranponsons that can jump from plamids to the chromosome. Up to now, at least six resistance operon types are characterized, namely VanA, VanB, VanC, VanD, VanE and VanG. The VanA and VanB operons are detected on plasmids or in the chromosome, whereas the rest are found in the chromosome. In addition, Streptomyces, which is non-pathogenic, non-glycopeptide-producing actinomycete, also shows high-level resistance to VCM. In Streptomyces, novel genes (vanK and vanJ) are characterized with no counterparts found in the resistance clusters of pathogenic bacteria. The expression of vancomycin resistance pathway is induced by the VanS-VanR two component system, and D-Ala-D-Lac or D-Ala-D-Ser dipsipeptides are formed in place of D-Ala-D-Ala dipeptide. Thus, VCM cannot bind to pentadepsipeptide[D-Lac] or pentadepsipeptide[D-Ser]. The D-Ala-D-Lac variation shows high levels of resistance to VCM, especially in VanA type, wheras the D-Ala-D-Ser variation shows low levels of resistance. The modified pepidoglycan can interact with cross-linking enzymes (PBPs), thus cell wall is successfully formed.

## Genes
- Mmc1_0756: Phospho-N-acetylmuramoyl-pentapeptide-transferase [K01000; EC 2.7.8.13]
- Mmc1_0259: alanine racemase [K01775; EC 5.1.1.1]
- Mmc1_0750: D-alanine--D-alanine ligase [K01921; EC 6.3.2.4]
- Mmc1_0757: UDP-N-acetylmuramoyl-tripeptide--D-alanyl-D-alanine ligase [K01929; EC 6.3.2.10]
- Mmc1_0753: UDP-N-acetylglucosamine--N-acetylmuramyl-(pentapeptide) pyrophosphoryl-undecaprenol N-acetylglucosamine transferase [K02563; EC 2.4.1.227]
